Glycerophospholipid metabolism in Lactobacillus sp.
Subsystem of Lactobacillus sp. 7_1_47FAA (Tjmoutinho/Lactobacillus), a genome-scale metabolic model of Lactobacillus sp.. It holds 8 reactions and 6 genes.
The model file names no subsystems; reactions are grouped by the subsystem or pathway that their identifiers have in BiGG, VMH, KEGG or MetaCyc, so a group may be only a fragment of its pathway.

- H2O + Glycerophosphocholine → H+ + Glycerol-3-phosphate + Choline in the cytosol. sn-Glycero-3-phosphocholine glycerophosphohydrolase (EC 3.1.4.2, 3.1.4.46), encoded by 665945_._3_._peg_._749.
- NADP + Glycerol-3-phosphate ⇌ NADPH + H+ + Glycerone-phosphate in the cytosol. sn-Glycerol-3-phosphate:NADP+ 2-oxidoreductase (EC 1.1.1.94), encoded by 665945_._3_._peg_._427 or 665945_._3_._peg_._427.
- NAD + Glycerol-3-phosphate ⇌ NADH + H+ + Glycerone-phosphate in the cytosol. sn-Glycerol-3-phosphate:NAD+ 2-oxidoreductase (EC 1.1.1.8, 1.1.1.94), encoded by 665945_._3_._peg_._427 or 665945_._3_._peg_._427.
- H2O + Glycerophosphoethanolamine ⇌ H+ + Glycerol-3-phosphate + Aminoethanol in the cytosol. sn-Glycero-3-phosphoethanolamine glycerophosphohydrolase (EC 3.1.4.2, 3.1.4.46), encoded by 665945_._3_._peg_._749.
- CTP + Glycerol-3-phosphate ⇌ PPi + CDPglycerol in the cytosol. CTP:sn-glycerol-3-phosphate cytidylyltransferase (EC 2.7.7.39), encoded by 665945_._3_._peg_._392.
- Aminoethanol ⇌ NH3 + Acetaldehyde in the cytosol. ethanolamine ammonia-lyase (acetaldehyde-forming) (EC 4.3.1.7), encoded by 665945_._3_._peg_._795.
- ATP + Choline ⇌ ADP + H+ + Phosphocholine in the cytosol. ATP:choline phosphotransferase (EC 2.7.1.32), encoded by 665945_._3_._peg_._111.
- CTP + Phosphoethanolamine ⇌ PPi + CDPethanolamine in the cytosol. CTP:ethanolamine-phosphate cytidylyltransferase (EC 2.7.7.14), encoded by 665945_._3_._peg_._193.